Vegetative structure development

Organism: Vigna radiata
Source: Plant Reactome R-VRA-9031670; GO: developmental vegetative growth (GO:0080186)

Inferred computationally, by protein orthology, from the curated rice pathway; names of forms and residue numbers follow that pathway's proteins.

Part of: Growth and developmental processes
Child pathways:
- Root structure development

Participating genes (sub-pathways included) (49): LOC106752730, LOC106753470, LOC106754134, LOC106754540, LOC106754587, LOC106756058, LOC106756250, LOC106756618, LOC106756764, LOC106757063, LOC106757236, LOC106757447, LOC106757730, LOC106759448, LOC106761875, LOC106762131, LOC106762447, LOC106762490, LOC106762723, LOC106764369, LOC106764614, LOC106765013, LOC106765919, LOC106766756, LOC106768165, LOC106768242, LOC106768416, LOC106768444, LOC106768762, LOC106768783, LOC106770749, LOC106772199, LOC106772303, LOC106772359, LOC106773146, LOC106776141, LOC106776664, LOC106777789, LOC106778471, LOC106779111, LOC106779154, LOC106779563, LOC106779967, LOC106780009, LOC106780217, LOC106780218, Vradi08g14590, Vradi09g00410, Vradi11g05030